Pathway: Citrate cycle (TCA cycle) - Candidatus Methylopumilus planktonicus
KEGG pathway mbat00020
Organism: Candidatus Methylopumilus planktonicus (Prokaryotes > Bacteria > Betaproteobacteria > Methylopumilus)
The steps and any description are KEGG's general ones. This genome's genes are matched to them by orthology.
Class: Metabolism > Carbohydrate metabolism

[Citrate cycle, first carbon oxidation, oxaloacetate => 2-oxoglutarate (module M00010, complete in this genome)]
1) Oxaloacetate + Acetyl-CoA <=> Citrate. Citrate + CoA <=> Acetyl-CoA + H2O + Oxaloacetate (R00351, EC 2.3.3.1). Catalysed by citrate synthase: gltA (BN1208_0059).
2) Citrate <=> Isocitrate. Citrate <=> cis-Aconitate + H2O (R01325, EC 4.2.1.3). Catalysed by aconitate hydratase 2 / 2-methylisocitrate dehydratase: acnB (BN1208_0852). Then: Isocitrate <=> cis-Aconitate + H2O (R01900, EC 4.2.1.3). Catalysed by aconitate hydratase 2 / 2-methylisocitrate dehydratase: acnB. Alternatively: Citrate <=> Isocitrate (R01324, EC 4.2.1.3). Catalysed by aconitate hydratase 2 / 2-methylisocitrate dehydratase: acnB.
3) Isocitrate => 2-Oxoglutarate. Isocitrate + NADP+ <=> Oxalosuccinate + NADPH + H+ (R01899, EC 1.1.1.42). Catalysed by isocitrate dehydrogenase: icd (BN1208_0364). Then: Oxalosuccinate <=> 2-Oxoglutarate + CO2 (R00268, EC 1.1.1.42). Catalysed by isocitrate dehydrogenase: icd. Alternatively: Isocitrate + NADP+ <=> 2-Oxoglutarate + CO2 + NADPH + H+ (R00267, EC 1.1.1.42). Catalysed by isocitrate dehydrogenase: icd.

[Pyruvate oxidation, pyruvate => acetyl-CoA (module M00307, complete in this genome)]
1) Pyruvate + Thiamin diphosphate => 2-(alpha-Hydroxyethyl)thiamine diphosphate. Pyruvate + Thiamin diphosphate <=> 2-(alpha-Hydroxyethyl)thiamine diphosphate + CO2 (R00014, EC 1.2.4.1). Catalysed by pyruvate dehydrogenase E1 component: aceE (BN1208_0975).
2) 2-(alpha-Hydroxyethyl)thiamine diphosphate + Enzyme N6-(lipoyl)lysine <=> [Dihydrolipoyllysine-residue acetyltransferase] S-acetyldihydrolipoyllysine + Thiamin diphosphate (R03270, EC 1.2.4.1). Catalysed by pyruvate dehydrogenase E1 component: aceE.
3) [Dihydrolipoyllysine-residue acetyltransferase] S-acetyldihydrolipoyllysine <=> Acetyl-CoA + Enzyme N6-(dihydrolipoyl)lysine. Acetyl-CoA + Enzyme N6-(dihydrolipoyl)lysine <=> CoA + [Dihydrolipoyllysine-residue acetyltransferase] S-acetyldihydrolipoyllysine (R02569, EC 2.3.1.12). Catalysed by pyruvate dehydrogenase E2 component (dihydrolipoyllysine-residue acetyltransferase): pdhB (BN1208_0976).
* Alternative to steps 1-3: Pyruvate => Acetyl-CoA. Pyruvate + CoA + NAD+ <=> Acetyl-CoA + CO2 + NADH + H+ (R00209, EC 1.2.1.104). Catalysed by pyruvate dehydrogenase E1 component: aceE; dihydrolipoyl dehydrogenase: BN1208_0977; pyruvate dehydrogenase E2 component (dihydrolipoyllysine-residue acetyltransferase): pdhB.
4) Enzyme N6-(dihydrolipoyl)lysine <=> Enzyme N6-(lipoyl)lysine. Enzyme N6-(dihydrolipoyl)lysine + NAD+ <=> Enzyme N6-(lipoyl)lysine + NADH + H+ (R07618, EC 1.8.1.4). Catalysed by dihydrolipoyl dehydrogenase: BN1208_0977.

[Citrate cycle (TCA cycle, Krebs cycle) (module M00009, partly present)]
1) Acetyl-CoA + Oxaloacetate <=> Citrate. Reaction R00351 (gltA), as in step 1 of module M00010.
2) Citrate <=> Isocitrate. Reaction R01325 (acnB), as in step 2 of module M00010. Then: Reaction R01900 (acnB), as in step 2 of module M00010. Alternatively: Reaction R01324 (acnB), as in step 2 of module M00010.
3) Isocitrate => 2-Oxoglutarate. Reaction R01899 (icd), as in step 3 of module M00010. Then: Reaction R00268 (icd), as in step 3 of module M00010. Alternatively: Reaction R00267 (icd), as in step 3 of module M00010.
4) 2-Oxoglutarate + Enzyme N6-(lipoyl)lysine => [Dihydrolipoyllysine-residue succinyltransferase] S-succinyldihydrolipoyllysine. Reaction R00621 then R03316 or R01700. No gene is listed for this step.
5) [Dihydrolipoyllysine-residue succinyltransferase] S-succinyldihydrolipoyllysine <=> Succinyl-CoA + Enzyme N6-(dihydrolipoyl)lysine. Reaction R02570. No gene is listed for this step.
6) Enzyme N6-(dihydrolipoyl)lysine <=> Enzyme N6-(lipoyl)lysine. Reaction R07618 (BN1208_0977), as in step 4 of module M00307.
7) Succinyl-CoA <=> Succinate. ATP + Succinate + CoA <=> ADP + Orthophosphate + Succinyl-CoA (R00405, EC 6.2.1.5). Catalysed by succinyl-CoA synthetase alpha subunit: sucD (BN1208_0405); succinyl-CoA synthetase beta subunit: sucC (BN1208_0406).
8) Succinate <=> Fumarate. Reaction R02164. No gene is listed for this step.
9) Fumarate <=> (S)-Malate. (S)-Malate <=> Fumarate + H2O (R01082, EC 4.2.1.2). Catalysed by fumarate hydratase, class I: BN1208_0851.
10) (S)-Malate => Oxaloacetate. (S)-Malate + Quinone <=> Oxaloacetate + Hydroquinone (R00361, EC 1.1.5.4). Catalysed by malate dehydrogenase (quinone): mqo (BN1208_0742).

[Further reactions]
* Pyruvate => Oxaloacetate. ATP + Pyruvate + HCO3- <=> ADP + Orthophosphate + Oxaloacetate (R00344, EC 6.4.1.1). Catalysed by pyruvate carboxylase subunit A: cfiB (BN1208_0781); pyruvate carboxylase subunit B: pycB (BN1208_0780).

[Modules complete in this genome]
* Citrate cycle, first carbon oxidation, oxaloacetate => 2-oxoglutarate (M00010)
* Pyruvate oxidation, pyruvate => acetyl-CoA (M00307)
